L-phenylalanine degradation in Granulicella mallensis MP5ACTX8

Class: Amino-acid degradation. Proteins placed by automatic annotation (unreviewed entries).

Sub-pathway: acetoacetate and fumarate from L-phenylalanine
Step 4 of 6: homogentisate 1,2-dioxygenase (EC 1.13.11.5). Genes: hmgA (AciX8_0715, G8NRV1)
  homogentisate + O2 = 4-maleylacetoacetate + H(+) [RHEA:15449]

Not placed at a step:
Other members. Genes: AciX8_0626 (G8NQZ1)
